L-phenylalanine biosynthesis in Pedobacter kyonggii

Class: Amino-acid biosynthesis. Proteins placed by automatic annotation (unreviewed entries).

Sub-pathway: phenylpyruvate from prephenate
Step 1 of 1: prephenate dehydratase (EC 4.2.1.51). Genes: EYS08_18755 (A0A4Q9H955)
  prephenate + H(+) = 3-phenylpyruvate + CO2 + H2O [RHEA:21648]
